Pathway: Benzoate degradation - Congregibacter variabilis
KEGG pathway cvb00362
Organism: Congregibacter variabilis (Prokaryotes > Bacteria > other Gammaproteobacteria > Congregibacter)
Genes are placed on KEGG's reference pathway by orthology. The organism may not use every step.
Class: Metabolism > Xenobiotics biodegradation and metabolism

## Reactions
- Cyclohexane-1-carboxylate => trans-4-Hydroxycyclohexanecarboxylate. Cyclohexane-1-carboxylate + 2 Reduced ferredoxin + Oxygen + 2 H+ <=> trans-4-Hydroxycyclohexanecarboxylate + 2 Oxidized ferredoxin + H2O (R13327, EC 1.14.15.40). Catalysed by ferredoxin, 2Fe-2S: R0135_13540.
- 2-Hydroxy-2,4-pentadienoate => 4-Hydroxy-2-oxopentanoate. 2-Hydroxy-2,4-pentadienoate + H2O <=> 4-Hydroxy-2-oxopentanoate (R02601, EC 4.2.1.80). Catalysed by 2-keto-4-pentenoate hydratase: R0135_10625.
- 2-Maleylacetate => 3-Oxoadipate. 3-Oxoadipate + NAD+ <=> 2-Maleylacetate + NADH + H+ (R02988, EC 1.3.1.32). Catalysed by maleylacetate reductase: R0135_16415.
- 3-Oxoadipyl-CoA => Succinyl-CoA + Acetyl-CoA. Succinyl-CoA + Acetyl-CoA <=> CoA + 3-Oxoadipyl-CoA (R00829, EC 2.3.1.16). Catalysed by acetyl-CoA acyltransferase: R0135_08785, fadA (R0135_09400).
- 2-Maleylacetate => 3-Oxoadipate. 3-Oxoadipate + NADP+ <=> 2-Maleylacetate + NADPH + H+ (R02989, EC 1.3.1.32). Catalysed by maleylacetate reductase: R0135_16415.
- 4-Hydroxybenzoyl-CoA => 4-Hydroxybenzoate. 4-Hydroxybenzoyl-CoA + H2O <=> 4-Hydroxybenzoate + CoA (R01301, EC 3.1.2.23). Catalysed by 4-hydroxybenzoyl-CoA thioesterase: ybgC (R0135_09205).
- Pimeloyl-CoA => 6-Carboxyhex-2-enoyl-CoA. Pimeloyl-CoA + NAD+ <=> 6-Carboxyhex-2-enoyl-CoA + NADH + H+ (R05311, EC 1.3.1.62). Catalysed by pimeloyl-CoA dehydrogenase large subunit: R0135_16650; pimeloyl-CoA dehydrogenase small subunit: R0135_16655.
- 3-Hydroxypimeloyl-CoA => 3-Oxopimeloyl-CoA. 3-Hydroxypimeloyl-CoA + NAD+ <=> 3-Oxopimeloyl-CoA + NADH + H+ (R05305, EC 1.1.1.35). Catalysed by 3-hydroxyacyl-CoA dehydrogenase / enoyl-CoA hydratase / 3-hydroxybutyryl-CoA epimerase: R0135_00335; 3-hydroxyacyl-CoA dehydrogenase / enoyl-CoA hydratase / 3-hydroxybutyryl-CoA epimerase / enoyl-CoA isomerase: fadB (R0135_09395).
- 3-Oxopimeloyl-CoA => Glutaryl-CoA. 3-Oxopimeloyl-CoA + CoA <=> Glutaryl-CoA + Acetyl-CoA (R05586, EC 2.3.1.16). Catalysed by acetyl-CoA acyltransferase: R0135_08785, fadA.
- Glutaryl-CoA => Crotonoyl-CoA. Glutaryl-CoA + Electron-transferring flavoprotein <=> Crotonoyl-CoA + Reduced electron-transferring flavoprotein + CO2 (R02488, EC 1.3.8.6). Catalysed by glutaryl-CoA dehydrogenase: R0135_10745.
- Crotonoyl-CoA => (S)-3-Hydroxybutanoyl-CoA. (S)-3-Hydroxybutanoyl-CoA <=> Crotonoyl-CoA + H2O (R03026, EC 4.2.1.17). Catalysed by 3-hydroxyacyl-CoA dehydrogenase / enoyl-CoA hydratase / 3-hydroxybutyryl-CoA epimerase: R0135_00335; 3-hydroxyacyl-CoA dehydrogenase / enoyl-CoA hydratase / 3-hydroxybutyryl-CoA epimerase / enoyl-CoA isomerase: fadB.
- (S)-3-Hydroxybutanoyl-CoA => Acetoacetyl-CoA. (S)-3-Hydroxybutanoyl-CoA + NADP+ <=> Acetoacetyl-CoA + NADPH + H+ (R01976, EC 1.1.1.157). Catalysed by 3-hydroxybutyryl-CoA dehydrogenase: R0135_09105.
- Acetoacetyl-CoA => Acetyl-CoA. 2 Acetyl-CoA <=> CoA + Acetoacetyl-CoA (R00238, EC 2.3.1.16, 2.3.1.9). Catalysed by acetyl-CoA C-acetyltransferase: R0135_00330, R0135_03970, R0135_04435, R0135_05075, R0135_11080, R0135_11085; acetyl-CoA acyltransferase: R0135_08785, fadA.
- Glutaconyl-1-CoA => Crotonoyl-CoA. Glutaconyl-1-CoA <=> Crotonoyl-CoA + CO2 (R03028, EC 1.3.8.6, 7.2.4.5). Catalysed by carboxybiotin decarboxylase: R0135_05415.
